Organism: Eragrostis curvula
Source: MapMan bin assignment (PLAZA 5.0)

Genes assigned to this bin (3):
- EJB05_08194
- EJB05_39610
- EJB05_54897

MapMan bin: Secondary metabolism > terpenoids > carotenoid biosynthesis > xanthophylls > carotenoid hydroxylase activities > carotenoid beta-ring hydroxylase (BCH)
Identifier: 9.1.6.2.1.1
Parent bin: Secondary metabolism > terpenoids > carotenoid biosynthesis > xanthophylls > carotenoid hydroxylase activities
